One subsystem of AGORA2 Streptococcus cristatus ATCC 51100, a genome-scale metabolic model of Streptococcus cristatus ATCC 51100, version 2.01: 7 reactions and 6 genes.

1. 2-Hydroxybutyrate:NAD+ Oxidoreductase, EC 1.1.1.27
   2-Hydroxybutyrate + Nicotinamide adenine dinucleotide <-> 2-Oxobutanoate + proton + Nicotinamide adenine dinucleotide - reduced  (cytosol)
   Genes: g.3631.peg.289

2. 2-Oxobutanoate formate lyase, EC 2.3.1.54
   2-Oxobutanoate + Coenzyme A -> Formate + Propanoyl-CoA  (cytosol)
   Genes: g.3631.peg.1627

3. Phosphate acetyltransferase, EC 2.3.1.8
   hydrogenphosphate + Propanoyl-CoA -> Coenzyme A + Propanoyl phosphate  (cytosol)
   Genes: g.3631.peg.938

4. Propionate kinase, EC 2.7.2.1
   ADP + Propanoyl phosphate <-> ATP + Propionate  (cytosol)
   Genes: g.3631.peg.1578

5. S 2 Methyl 3 oxopropanoyl CoA pyruvate carboxyltransferase
   (S)-methylmalonyl-CoA(5-) + Pyruvate <-> Oxaloacetate + Propanoyl-CoA  (cytosol)
   Genes: g.3631.peg.805

6. Malonyl CoA pyruvate carboxytransferase
   Malonyl-CoA + Pyruvate <-> Acetyl-CoA + Oxaloacetate  (cytosol)
   Genes: g.3631.peg.805

7. 3-Oxopropanoate:NADP+ oxidoreductase (decarboxylating, CoA-acetylating)
   Coenzyme A + 3-oxopropanoate + Nicotinamide adenine dinucleotide phosphate <-> proton + Malonyl-CoA + Nicotinamide adenine dinucleotide phosphate - reduced  (cytosol)
   Genes: g.3631.peg.29

Subsystem: Propanoate metabolism